lutein biosynthesis

Organism: Zea mays CML333
Source: MaizeGDB_E2P2_CML333 E2P2 pathway table (computationally predicted pathway/genome database)

Identifier: PWY-5947
Pathway class: C40 Carotenoid Biosynthesis
Evidence in the reference record: computational

Summary (from the reference record of this pathway):
General information: Carotenoids with cyclic ends are integral constituents of plants, algae and cyanobacteria photosynthetic reaction centers. Animals, including humans, cannot synthesize carotenoids, although they are an essential source of retinoids and vitamin A. These isoprenoids pigments are lipid-soluble and are involved in a variety of functions including: protection against photooxidative stress through energy-dissipation of excess light absorbed by the antenna pigments; light-harvest for photosynthesis; the prominent lutein, as well as zeaxanthin, are involved in the reduction of cataract and macular degeneration; others are exploited as coloring agents in flowers and fruits to attract pollinators (and in industry as food colorant) and agents of seed dispersal; finally they are precursors for the plant growth hormone abscisic acid and vitamin A (for a succinct review of the applications of carotenoids, see [PMID 15012246]). Carotenoids are C40 isoprenoids which consist of eight isoprene units and can be divided in two major groups: carotene and xanthophylls. Carotenes are linear or cyclized hydrocarbons such as lycopene, α-carotene and β-carotene. Xanthophylls are oxygenated derivatives (epoxy, keto or hydroxyl groups) of carotenes; for example: lutein, zeaxanthin. The carotenoid composition varies from species to species; the concentration and composition of xanthophylls are affected by light intensity and the accumulation of specific carotenoids in fruit and flower chromoplasts is a highly, developmentally regulated process [PMID 12232210, 8485401]. Important carotenoids variations are observed during fruit ripening (for review, see [PMID 10205893]). Higher plant chloroplasts typically accumulate lutein, β-carotene, violaxanthin and neoxanthin in the thylakoid membrane-bound photosystems [PMID 1885603]. β-Carotene is generally found in the reaction center where it plays a critical photoprotective role by quenching triplet chlorophyll and singlet oxygen, and can undergo rapid degradation during photooxidation. Adjacent to the reaction centers, in the core complex proteins, β-carotene and lutein can be found [PMID 1885603, 8444169]. Finally, the surrounding antenna complexes contain xanthophylls (lutein, violaxanthin and neoxanthin) [PMID 1885603, 8444169]. In the chromoplasts of ripening fruits and flower petals, and in the chloroplasts of senescing leaves, the carotenoids are found in membranes or in oil bodies or other structures within the stroma. This pathway: Lutein is a xanthophyll carotenoid abundant in green leafy vegetables such as spinach and kale, but also found in other organisms. Lutein is used as an antioxidant and for blue light absorption. In some fruits and flowers, such as marigolds lutein is covalently bound to one or more fatty acids. In animals lutein is found in egg yolks, fats and the corpus luteum (endocrine structure in mammals, involved in the production of the progestogens during pregnancy). It is also found in a concentrated area of the macula, a small area of the retina responsible for central vision. Lutein is produced from δ-carotene in three steps via α-carotene and zeinoxanthin.

Reactions in order:
1. δ-carotene => α-carotene (EC 5.5.1.19; RXN1F-148)
   enzyme: lycopene beta-cyclase, encoded by Zm00026ab180510, Zm00026ab237470
2. H+ + α-carotene + NADPH + dioxygen => zeinoxanthin + NADP+ + H2O (EC 1.14.99; RXN-5961)
   no enzyme is linked to this step in the database
3. zeinoxanthin + a reduced [NADPH-hemoprotein reductase] + dioxygen => lutein + an oxidized [NADPH-hemoprotein reductase] + H2O (EC 1.14.14.158; RXN-5962)
   no enzyme is linked to this step in the database

Genes (2): Zm00026ab180510, Zm00026ab237470
